Organism: Arabidopsis thaliana
Source: MapMan bin assignment (MapMan store resource 532)

Genes assigned to this bin (2):
- AT1G15730 (Cobalamin biosynthesis CobW-like protein)
- PTAC17 (plastid transcriptionally active 17)

MapMan bin: RNA biosynthesis > organelle machinery > RNA polymerase activities > plastid-encoded RNA polymerase (PEP) complex > regulatory co-factor components > component TAC17
Identifier: 15.6.1.2.3.6
Parent bin: RNA biosynthesis > organelle machinery > RNA polymerase activities > plastid-encoded RNA polymerase (PEP) complex > regulatory co-factor components
